Organism: Candidatus Weimeria bifida. Proteins placed by automatic annotation (unreviewed entries).

Sub-pathway: ppGpp from GTP
Step 1 of 2: GTP diphosphokinase (EC 2.7.6.5). Genes: FRC54_04605 (A0A6N7IY05)
  GTP + ATP = guanosine 3'-diphosphate 5'-triphosphate + AMP [RHEA:22088]

Not placed at a step:
Other members. Genes: FRC54_00385 (A0A6N7IW18), FRC54_09140 (A0A6N7J0B6), FRC54_10565 (A0A6N7J3X6)

Pathway: ppGpp biosynthesis (purine metabolism) in Candidatus Weimeria bifida.
